Cell cycle organisation > organelle division > plastid division > peptidoglycan system > UDP-N-acetylmuramic acid pentapeptide formation
Sorghum bicolor, MapMan bin assignment (PLAZA 5.0)

Identifier: 13.6.1.8.2
Parent bin: Cell cycle organisation > organelle division > plastid division > peptidoglycan system
Child terms with annotated genes: Cell cycle organisation > organelle division > plastid division > peptidoglycan system > UDP-N-acetylmuramic acid pentapeptide formation > enzyme MurE (1); Cell cycle organisation > organelle division > plastid division > peptidoglycan system > UDP-N-acetylmuramic acid pentapeptide formation > D-alanine:D-alanine ligase (DDL) (2)

Cell cycle organisation > organelle division > plastid division > peptidoglycan system > UDP-N-acetylmuramic acid pentapeptide formation > enzyme MurE (1):
- LOC8058119 (UDP-N-acetylmuramoyl-L-alanyl-D-glutamate--2,6-diaminopimelate ligase)

Cell cycle organisation > organelle division > plastid division > peptidoglycan system > UDP-N-acetylmuramic acid pentapeptide formation > D-alanine:D-alanine ligase (DDL) (2):
LOC8077518 LOC8086409
